Organism: Lactuca sativa
Source: MapMan bin assignment (PLAZA 5.0)

Genes assigned to this bin (1):
- Lsat_1_v5_gn_3_24761

MapMan bin: Cellular respiration > oxidative phosphorylation > NADH dehydrogenase complex > non-core modules > component NduFS5
Identifier: 2.4.1.4.4
Parent bin: Cellular respiration > oxidative phosphorylation > NADH dehydrogenase complex > non-core modules
